Organism: Methylophaga frappieri. Proteins placed by automatic annotation (unreviewed entries).

Member: tRNA (guanine(46)-N(7))-methyltransferase (EC 2.1.1.33). Genes: trmB (Q7C_2533, I1YL61)
  guanosine(46) in tRNA + S-adenosyl-L-methionine = N(7)-methylguanosine(46) in tRNA + S-adenosyl-L-homocysteine [RHEA:42708]

Pathway: N(7)-methylguanine-tRNA biosynthesis (trna modification) in Methylophaga frappieri.
